beta-Lactam resistance - Parabacteroides merdae
KEGG pathway pmer01501
Organism: Parabacteroides merdae (Prokaryotes > Bacteria > Bacteroidota > Parabacteroides)
Genes are placed on KEGG's reference pathway by orthology. The organism may not use every step.
Class: Human Diseases > Drug resistance: antimicrobial

The beta-lactam antibiotics are the most widely used group of antibiotics, which exert their effect by interfering with the structural crosslinking of peptidoglycans in bacterial cell walls. Over the past decades, a rapid increase in the number of beta-lactam-resistant clinical isolates is observed. Bacterial resistance to beta-lactam antibiotics can be achieved by any of the following strategies: producing inactivating enzymes called beta-lactamases, altering the beta-lactam targets of penicillin-binding proteins (PBPs), reducing transport of beta-lactams into the periplasmic space via changes in porins, and using the mechanisms for exclusion of beta-lactams by way of efflux pumps. Resistance may result from intrinsic properties of organisms, through gene mutations, and through plasmid- and transposon-specified genes.

[Interactions and regulation (reference wiring, genes placed by orthology)]
* beta-Lactam antibiotics inhibits mrcA, mrdA, spoVD and the complex of bepG group (bepG, bepE_1, bepE_3, mdtC_1, mdtC_2, swrC, bepE_4, bepE_5) + bepD group (bepD, mexA_1, bepF_2, mexA_2, INE87_01660 [acrA], INE87_02227 [acrA], INE87_02612 [acrA], INE87_02828 [acrA]) + bepC group (bepC, tolC_1, tolC_2, oprM_4, oprM_1, oprM_2, ttgF, oprM_5, INE87_00264 [tolC], INE87_01190 [tolC], INE87_01429 [tolC], INE87_01449 [tolC], INE87_02180 [tolC], INE87_02229 [tolC], INE87_02611 [tolC], INE87_02726 [tolC], INE87_02826 [tolC], INE87_03891 [tolC]).
* beta-Lactam antibiotics indirectly activates ampG_1.
* beta-Lactam antibiotics activates INE87_00251 [blaR1]/INE87_00468 [blaR1]/INE87_02854 [blaR1].
* INE87_00251 [blaR1]/INE87_00468 [blaR1]/INE87_02854 [blaR1] inhibits mecI/INE87_02853 [blaI].

[Genes]
* ampG_1 (INE87_01814): Anhydromuropeptide permease [K08218]
* INE87_00251: BlaR1 peptidase M56 [K02172]
* INE87_00468: Gram-negative bacterial TonB protein C-terminal [K02172]
* INE87_02854: Tox-MPTase01 protein [K02172]
* mecI (INE87_00250): Methicillin resistance regulatory protein MecI [K02171]
* INE87_02853: Penicillinase repressor [K02171]
* bepD (INE87_00038): Efflux pump periplasmic linker BepD [K03585]
* mexA_1 (INE87_00382): Multidrug resistance protein MexA [K03585]
* bepF_2 (INE87_01154): Efflux pump periplasmic linker BepF [K03585]
* INE87_01660: putative efflux pump periplasmic linker TtgA [K03585]
* INE87_02227: Barrel-sandwich domain of CusB or HlyD membrane-fusion [K03585]
* INE87_02612: Barrel-sandwich domain of CusB or HlyD membrane-fusion [K03585]
* INE87_02828: Barrel-sandwich domain of CusB or HlyD membrane-fusion [K03585]
* mexA_2 (INE87_03605): Multidrug resistance protein MexA [K03585]
* bepG (INE87_00039): Efflux pump membrane transporter BepG [K18138]
* bepE_1 (INE87_00381): Efflux pump membrane transporter BepE [K18138]
* bepE_3 (INE87_01153): Efflux pump membrane transporter BepE [K18138]
* mdtC_1 (INE87_01661): Multidrug resistance protein MdtC [K18138]
* mdtC_2 (INE87_02228): Multidrug resistance protein MdtC [K18138]
* swrC (INE87_02613): Swarming motility protein SwrC [K18138]
* bepE_4 (INE87_02827): Efflux pump membrane transporter BepE [K18138]
* bepE_5 (INE87_03606): Efflux pump membrane transporter BepE [K18138]
* oprM_1 (INE87_00040): Outer membrane protein OprM [K18139]
* oprM_2 (INE87_00380): Outer membrane protein OprM [K18139]
* ttgF (INE87_01152): Toluene efflux pump outer membrane protein TtgF [K18139]
* oprM_5 (INE87_03607): Outer membrane protein OprM [K18139]
* INE87_00264: Outer membrane efflux protein [K12340]
* bepC (INE87_00495): Outer membrane efflux protein BepC [K12340]
* INE87_01190: Outer membrane efflux protein [K12340]
* INE87_01429: Outer membrane efflux protein [K12340]
* INE87_01449: Outer membrane efflux protein [K12340]
* tolC_1 (INE87_01659): Outer membrane protein TolC [K12340]
* tolC_2 (INE87_01944): Outer membrane protein TolC [K12340]
* INE87_02180: Outer membrane efflux protein [K12340]
* INE87_02229: Outer membrane efflux protein [K12340]
* oprM_4 (INE87_02413): Outer membrane protein OprM [K12340]
* INE87_02611: Outer membrane efflux protein [K12340]
* INE87_02726: Outer membrane efflux protein [K12340]
* INE87_02826: Outer membrane efflux protein [K12340]
* INE87_03891: Outer membrane efflux protein [K12340]
* mrcA (INE87_00195): Penicillin-binding protein 1A [K05366; EC 2.4.99.28, 3.4.16.4]
* mrdA (INE87_01568): Peptidoglycan D,D-transpeptidase MrdA [K05515; EC 3.4.16.4]
* spoVD (INE87_02977): Stage V sporulation protein D [K03587; EC 3.4.16.4]
